Organism: Shigella flexneri. Proteins placed by automatic annotation (unreviewed entries).

Sub-pathway: GDP-alpha-D-mannose from alpha-D-mannose 1-phosphate (GTP route)
Step 1 of 1: mannose-1-phosphate guanylyltransferase (EC 2.7.7.13). Genes: cpsB (SF2112, A0A0H2V0E8)
  alpha-D-mannose 1-phosphate + GTP + H(+) = GDP-alpha-D-mannose + diphosphate [RHEA:15229]

Pathway: GDP-alpha-D-mannose biosynthesis (nucleotide-sugar biosynthesis) in Shigella flexneri.
